Vitamins and Cofactor Biosynthesis in Streptomyces guanduensis CGMCC 4 2022
Subsystem of EMBL GEMs Streptomyces guanduensis CGMCC 4 2022, a genome-scale metabolic model of Streptomyces guanduensis CGMCC 4 2022. It holds 12 reactions and 10 genes.
The model file names no subsystems; reactions are grouped by the subsystem or pathway that their identifiers have in BiGG, VMH, KEGG or MetaCyc, so a group may be only a fragment of its pathway.

- CoA + H2O -> 2 H+ + Pantetheine 4'-phosphate + Adenosine 3',5'-bisphosphate in the cytosol. Acyl Carrier Protein Synthase (EC 3.6.1.-), encoded by WP_093787414.1.
- Chorismate + H+ + IMP + Phosphoenolpyruvate -> CO2 + 2 Phosphate + Pyruvate + Futalosine in the cytosol. Futalosine synthase, encoded by WP_093785973.1.
- H2O + Futalosine -> Hypoxanthine + De-hypoxanthine futalosine in the cytosol. Futalosine hydrolase (EC 3.2.2.26), no gene assigned.
- 2 S-Adenosyl-L-methionine + 2 Flavodoxin reduced + De-hypoxanthine futalosine -> 2 5'-Deoxyadenosine + 2 Flavodoxin semi oxidized + 2 L-Methionine + Cyclic de-hypoxanthine futalosine in the cytosol. Dehypoxanthinylfutalosine cyclase, encoded by WP_093785970.1 or WP_093785974.1.
- Cyclic de-hypoxanthine futalosine -> 1,4-Dihydroxy-2-naphthoate + D-Glyceraldehyde in the cytosol. 1,4-dihydroxy-6-naphthoate synthase, encoded by WP_093785022.1.
- 4-Amino-5-hydroxymethyl-2-methylpyrimidine + CTP -> 4-Amino-2-methyl-5-phosphomethylpyrimidine + CDP + H+ in the cytosol. Hydroxymethylpyrimidine kinase (CTP), encoded by WP_093787606.1.
- 4-Amino-5-hydroxymethyl-2-methylpyrimidine + UTP -> 4-Amino-2-methyl-5-phosphomethylpyrimidine + H+ + UDP in the cytosol. Hydroxymethylpyrimidine kinase (UTP), encoded by WP_093787606.1.
- 4-Amino-5-hydroxymethyl-2-methylpyrimidine + GTP -> 4-Amino-2-methyl-5-phosphomethylpyrimidine + GDP + H+ in the cytosol. Hydroxymethylpyrimidine kinase (GTP), encoded by WP_093787606.1.
- D-4'-Phosphopantothenate + CTP + L-Cysteine -> N-((R)-4-Phosphopantothenoyl)-L-cysteine + CDP + H+ + Phosphate in the cytosol. Phosphopantothenate-cysteine ligase (EC 6.3.2.5), encoded by WP_093787795.1.
- 2 S-Adenosyl-L-methionine + Coproporphyrinogen III + 2 NADPH + 2 Ferredoxin (oxidized form 4:2) -> 2 CO2 + 2 5'-Deoxyadenosine + 2 H+ + 2 L-Methionine + 2 NADP+ + Protoporphyrinogen IX + 2 Ferredoxin (reduced form 4:2) in the cytosol. Oxygen Independent coproporphyrinogen-III oxidase, encoded by WP_093785053.1.
- 2-C-methyl-D-erythritol 2,4-cyclodiphosphate + H+ + Ferredoxin (reduced form 4:2) -> 1-hydroxy-2-methyl-2-(E)-butenyl 4-diphosphate + H2O + Ferredoxin (oxidized form 4:2) in the cytosol. 2C-methyl-D-erythritol 2,4 cyclodiphosphate dehydratase, encoded by WP_093787583.1.
- 3 FAD + Protoporphyrinogen IX -> 3 FADH2 + Protoporphyrin in the cytosol. Protoporphyrinogen oxidase (anaerobic, FAD), encoded by WP_093787669.1.

Genes: WP_093787414.1, WP_093785053.1, WP_093785022.1, WP_093785970.1, WP_093785974.1, WP_093785973.1, WP_093787606.1, WP_093787583.1, WP_093787795.1, WP_093787669.1